GHRL
Organism: Equus caballus

Receptors in cell-cell communication lists:
- GHSR: listed by ConnectomeDB2025; inferred from the human pair; PMID 10604470, 11227737, 11314756, 12907757, 15905359, 21402696
- GPR39: listed by ConnectomeDB2025; inferred from the human pair; PMID 16284174